One subsystem of EMBL GEMs Legionella massiliensis LegA, a genome-scale metabolic model of Legionella massiliensis LegA: 13 reactions and 17 genes.
The model file names no subsystems; reactions are grouped by the subsystem or pathway that their identifiers have in BiGG, VMH, KEGG or MetaCyc, so a group may be only a fragment of its pathway.

1. Aspartate kinase, EC 2.7.2.4
   L-Aspartate + ATP ⇌ 4-Phospho-L-aspartate + ADP  (cytosol)
   Genes: WP_043872605.1 or WP_044011660.1 or WP_044011671.1

2. Aspartate-semialdehyde dehydrogenase, EC 1.2.1.11
   L-Aspartate 4-semialdehyde + NADP+ + Phosphate ⇌ 4-Phospho-L-aspartate + H+ + NADPH  (cytosol)
   Genes: WP_043874143.1

3. L-allo-threonine dehydrogenase, EC 1.1.1.381
   L-Allo-threonine + NADP+ ⇌ L-2-Amino-3-oxobutanoate + H+ + NADPH  (cytosol)
   Genes: WP_043873522.1 or WP_044011580.1

4. Homoserine dehydrogenase (NADPH), EC 1.1.1.3
   L-Homoserine + NADP+ ⇌ L-Aspartate 4-semialdehyde + H+ + NADPH  (cytosol)
   Genes: WP_043872605.1

5. Dihydrodipicolinate synthase
   L-Aspartate 4-semialdehyde + Pyruvate → 2,3-Dihydrodipicolinate + H+ + 2 H2O  (cytosol)
   Genes: WP_043873442.1

6. Dihydrodipicolinate reductase (NADPH), EC 1.3.1.26
   2,3-Dihydrodipicolinate + H+ + NADPH → NADP+ + 2,3,4,5-Tetrahydrodipicolinate  (cytosol)
   Genes: WP_043872636.1

7. Tetrahydrodipicolinate succinylase, EC 2.3.1.117
   H2O + Succinyl-CoA + 2,3,4,5-Tetrahydrodipicolinate → CoA + N-Succinyl-2-L-amino-6-oxoheptanedioate  (cytosol)
   Genes: WP_044011840.1 or WP_081935176.1

8. Succinyldiaminopimelate transaminase, EC 2.6.1.17
   2-Oxoglutarate + N-Succinyl-LL-2,6-diaminoheptanedioate ⇌ L-Glutamate + N-Succinyl-2-L-amino-6-oxoheptanedioate  (cytosol)

9. Homoserine kinase, EC 2.7.1.39
   ATP + L-Homoserine → ADP + H+ + O-Phospho-L-homoserine  (cytosol)
   Genes: WP_043872604.1

10. Threonine synthase, EC 4.2.3.1
   H2O + O-Phospho-L-homoserine → Phosphate + L-Threonine  (cytosol)
   Genes: WP_043872603.1

11. Succinyl-diaminopimelate desuccinylase, EC 3.5.1.18
   H2O + N-Succinyl-LL-2,6-diaminoheptanedioate → LL-2,6-Diaminoheptanedioate + Succinate  (cytosol)
   Genes: WP_044011839.1 or WP_044012053.1 or WP_052403129.1 or WP_081935192.1

12. Diaminopimelate epimerase, EC 5.1.1.7
   LL-2,6-Diaminoheptanedioate ⇌ Meso-2,6-Diaminoheptanedioate  (cytosol)
   Genes: WP_043874473.1

13. Diaminopimelate decarboxylase, EC 4.1.1.20
   Meso-2,6-Diaminoheptanedioate + H+ → CO2 + L-Lysine  (cytosol)
   Genes: WP_044011660.1

Genes: WP_043874143.1, WP_043872605.1, WP_044011660.1, WP_044011671.1, WP_043873522.1, WP_044011580.1, WP_043874473.1, WP_043872636.1, WP_043873442.1, WP_043872604.1, WP_044011839.1, WP_044012053.1, WP_052403129.1, WP_081935192.1, WP_044011840.1, WP_081935176.1, WP_043872603.1

Subsystem: Threonine and Lysine Metabolism